A KEGG organism pathway
Organism: Aspergillus puulaauensis (Eukaryotes > Fungi > Ascomycetes > Eurotiomycetes)
Genes are placed on KEGG's reference pathway by orthology. The organism may not use every step.

## Reaction sequence 1
1. Propanoyl-CoA <=> Propenoyl-CoA. Propanoyl-CoA + Oxygen <=> Propenoyl-CoA + Hydrogen peroxide (R12356, EC 1.3.3.6). Catalysed by acyl-CoA oxidase: POX1 (APUU_70147A).
2. Propenoyl-CoA <=> 3-Hydroxypropionyl-CoA. 3-Hydroxypropionyl-CoA <=> Propenoyl-CoA + H2O (R03045, EC 4.2.1.17, 4.2.1.-). Catalysed by enoyl-CoA hydratase: APUU_10312S, ECHS1 (APUU_10935S); multifunctional beta-oxidation protein: FOX2 (APUU_80727A).
3. 3-Hydroxypropionyl-CoA => 3-Hydroxypropanoate. 3-Hydroxypropanoate + CoA <=> 3-Hydroxypropionyl-CoA + H2O (R03158, EC 3.1.2.4). Catalysed by 3-hydroxyisobutyryl-CoA hydrolase: APUU_12153S.
4. 3-Hydroxypropanoate <=> 3-Oxopropanoate. 3-Hydroxypropanoate + NAD+ <=> 3-Oxopropanoate + NADH + H+ (R01608, EC 1.1.1.59). Catalysed by 3-hydroxyisobutyrate/3-hydroxypropionate dehydrogenase: APUU_10023S, APUU_11491S, APUU_41425A, APUU_51405A, APUU_51521A, APUU_51526A, APUU_60770S, APUU_61096S, APUU_61099A, APUU_61270S.
5. 3-Oxopropanoate => Acetyl-CoA. 3-Oxopropanoate + CoA + NAD+ <=> Acetyl-CoA + CO2 + NADH + H+ (R00705, EC 1.2.1.18, 1.2.1.27). Catalysed by malonate-semialdehyde dehydrogenase (acetylating) / methylmalonate-semialdehyde dehydrogenase: APUU_30167A, APUU_41471S, APUU_50046S, APUU_50051S, APUU_60281S. Alternatively: 3-Oxopropanoate + CoA + NADP+ <=> Acetyl-CoA + CO2 + NADPH + H+ (R00706, EC 1.2.1.18). Catalysed by malonate-semialdehyde dehydrogenase (acetylating) / methylmalonate-semialdehyde dehydrogenase: APUU_30167A, APUU_41471S, APUU_50046S, APUU_50051S, APUU_60281S.

## Further reactions
- Oxaloacetate + Propanoyl-CoA <=> 2-Methylcitrate. 2-Methylcitrate + CoA <=> Propanoyl-CoA + Oxaloacetate + H2O (R00931, EC 2.3.3.5). Catalysed by 2-methylcitrate synthase: APUU_10599S.
- 2-Methylcitrate => (Z)-But-2-ene-1,2,3-tricarboxylate. 2-Methylcitrate <=> (Z)-But-2-ene-1,2,3-tricarboxylate + H2O (R04424, EC 4.2.1.79). Catalysed by 2-methylcitrate dehydratase: PDH1 (APUU_10612A).
- (2S,3R)-3-Hydroxybutane-1,2,3-tricarboxylate <=> Succinate. (2S,3R)-3-Hydroxybutane-1,2,3-tricarboxylate <=> Pyruvate + Succinate (R00409, EC 4.1.3.30). Catalysed by isocitrate/methylisocitrate lyase: APUU_10566S, ICL1 (APUU_41003A).
- Propanoyl-CoA <=> Propionyladenylate. Propionyladenylate + CoA <=> AMP + Propanoyl-CoA (R00926, EC 6.2.1.1, 6.2.1.17). Catalysed by acetyl-CoA synthetase: ACS1 (APUU_40993S); propionyl-CoA synthetase: APUU_10841S.
- Propionyladenylate <=> Propanoate. ATP + Propanoate <=> Diphosphate + Propionyladenylate (R01354, EC 6.2.1.1, 6.2.1.17). Catalysed by acetyl-CoA synthetase: ACS1; propionyl-CoA synthetase: APUU_10841S.
- Thiamin diphosphate + 2-Oxobutanoate => 2-(alpha-Hydroxypropyl)thiamine diphosphate. 2-Oxobutanoate + Thiamin diphosphate <=> 2-(alpha-Hydroxypropyl)thiamine diphosphate + CO2 (R10996, EC 1.2.4.4). Catalysed by 2-oxoisovalerate dehydrogenase E1 component subunit alpha: APUU_21387A, APUU_40124S; 2-oxoisovalerate dehydrogenase E1 component subunit beta: APUU_40125A, APUU_61006S.
- 2-(alpha-Hydroxypropyl)thiamine diphosphate + Enzyme N6-(lipoyl)lysine <=> Enzyme N6-(S-propyldihydrolipoyl)lysine + Thiamin diphosphate (R10997, EC 1.2.4.4). Catalysed by 2-oxoisovalerate dehydrogenase E1 component subunit alpha: APUU_21387A, APUU_40124S; 2-oxoisovalerate dehydrogenase E1 component subunit beta: APUU_40125A, APUU_61006S.
- Enzyme N6-(S-propyldihydrolipoyl)lysine => Enzyme N6-(dihydrolipoyl)lysine + Propanoyl-CoA. Propanoyl-CoA + Enzyme N6-(dihydrolipoyl)lysine <=> CoA + Enzyme N6-(S-propyldihydrolipoyl)lysine (R10998, EC 2.3.1.168). Catalysed by 2-oxoisovalerate dehydrogenase E2 component (dihydrolipoyl transacylase): APUU_40123A, APUU_60234A.
- Enzyme N6-(dihydrolipoyl)lysine => Enzyme N6-(lipoyl)lysine. Enzyme N6-(dihydrolipoyl)lysine + NAD+ <=> Enzyme N6-(lipoyl)lysine + NADH + H+ (R07618, EC 1.8.1.4). Catalysed by dihydrolipoyl dehydrogenase: LPD1 (APUU_70794S).
- Propanoate <=> Propanoyl phosphate. ATP + Propanoate <=> ADP + Propanoyl phosphate (R01353, EC 2.7.2.1). Catalysed by acetate kinase: APUU_30946A.
- beta-Alanine <=> 3-Oxopropanoate. beta-Alanine + 2-Oxoglutarate <=> 3-Oxopropanoate + L-Glutamate (R00908, EC 2.6.1.19). Catalysed by 4-aminobutyrate aminotransferase / (S)-3-amino-2-methylpropionate transaminase: UGA1 (APUU_20565A).
- Acetyl-CoA => Malonyl-CoA. ATP + Acetyl-CoA + HCO3- <=> ADP + Orthophosphate + Malonyl-CoA (R00742, EC 6.4.1.2). Catalysed by acetyl-CoA carboxylase / biotin carboxylase 1: ACC1 (APUU_51057S).
- (S)-Methylmalonate semialdehyde => Propanoyl-CoA. (S)-Methylmalonate semialdehyde + CoA + NAD+ <=> Propanoyl-CoA + CO2 + NADH + H+ (R00935, EC 1.2.1.27). Catalysed by malonate-semialdehyde dehydrogenase (acetylating) / methylmalonate-semialdehyde dehydrogenase: APUU_30167A, APUU_41471S, APUU_50046S, APUU_50051S, APUU_60281S.
- Succinate <=> Succinyl-CoA. GTP + Succinate + CoA <=> GDP + Orthophosphate + Succinyl-CoA (R00432, EC 6.2.1.4). Catalysed by succinyl-CoA synthetase alpha subunit: TCA8 (APUU_20631S), APUU_50547A, APUU_61438S; succinyl-CoA synthetase beta subunit: APUU_61437A, TCA9 (APUU_80662S).
- 2-Hydroxybutanoic acid <=> 2-Oxobutanoate. 2-Hydroxybutanoic acid + NAD+ <=> 2-Oxobutanoate + NADH + H+ (R01000, EC 1.1.1.27). Catalysed by L-lactate dehydrogenase: APUU_10468A.

The pathway described above: Propanoate metabolism - Aspergillus puulaauensis
KEGG pathway apuu00640
Class: Metabolism > Carbohydrate metabolism

## Modules complete in this genome
- Malonate semialdehyde pathway, propanoyl-CoA => acetyl-CoA (M00013)
